EMBL GEMs Methylomonas lenta R 45370: Arginine and proline metabolism
Organism: Methylomonas lenta R 45370
33 reactions and 30 genes.
The model file names no subsystems; reactions are grouped by the subsystem or pathway that their identifiers have in BiGG, VMH, KEGG or MetaCyc, so a group may be only a fragment of its pathway.

- N2-Acetyl-L-ornithine + H2O → Acetate + Ornithine in the cytosol. Acetylornithine deacetylase (EC 3.5.1.16), no gene assigned.
- Carbamoyl phosphate + Ornithine ⇌ L-Citrulline + H+ + Phosphate in the cytosol. Ornithine carbamoyltransferase (EC 2.1.3.3), encoded by WP_066987543.1.
- L-Aspartate + ATP + L-Citrulline → AMP + N(omega)-(L-Arginino)succinate + H+ + Diphosphate in the cytosol. Argininosuccinate synthase (EC 6.3.4.5), encoded by WP_066988040.1.
- N(omega)-(L-Arginino)succinate ⇌ L-Arginine + Fumarate in the cytosol. Argininosuccinate lyase (EC 4.3.2.1), encoded by WP_066988029.1.
- L-Arginine + H+ → Agmatine + CO2 in the cytosol. Arginine decarboxylase (EC 4.1.1.19), encoded by WP_066982456.1.
- H+ + Ornithine → CO2 + Putrescine in the cytosol. Ornithine Decarboxylase (EC 4.1.1.17), encoded by WP_083960747.1.
- 2-Oxoglutarate + Putrescine → 4-Aminobutanal + L-Glutamate in the cytosol. Putrescine Transaminase (EC 2.6.1.82), encoded by WP_066977623.1.
- 4-Aminobutanal + H2O + Nicotinamide adenine dinucleotide → 4-Aminobutanoate + 2 H+ + Nicotinamide adenine dinucleotide - reduced in the cytosol. Aminobutyraldehyde dehydrogenase (EC 1.2.1.3), no gene assigned.
- 4-Aminobutanoate + 2-Oxoglutarate → L-Glutamate + Succinic semialdehyde in the cytosol. 4-aminobutyrate transaminase (EC 2.6.1.19), encoded by WP_066987546.1.
- Acetyl-CoA + L-Glutamate → N-Acetyl-L-glutamate + Coenzyme A + H+ in the cytosol. N-acetylglutamate synthase (EC 2.3.1.1), encoded by WP_066986016.1 or WP_066988030.1.
- N-Acetyl-L-glutamate + ATP → N-Acetyl-L-glutamyl 5-phosphate + ADP in the cytosol. Acetylglutamate kinase (EC 2.7.2.8), encoded by WP_066983028.1.
- N-Acetyl-L-glutamate 5-semialdehyde + Nicotinamide adenine dinucleotide phosphate + Phosphate ⇌ N-Acetyl-L-glutamyl 5-phosphate + H+ + Nicotinamide adenine dinucleotide phosphate - reduced in the cytosol. N-acetyl-g-glutamyl-phosphate reductase (EC 1.2.1.38), encoded by WP_066981307.1.
- N2-Acetyl-L-ornithine + 2-Oxoglutarate ⇌ N-Acetyl-L-glutamate 5-semialdehyde + L-Glutamate in the cytosol. Acetylornithine transaminase (EC 2.6.1.11), encoded by WP_066977623.1 or WP_066987546.1.
- ATP + L-Glutamate → ADP + L-Glutamate 5-phosphate in the cytosol. Glutamate 5-kinase (EC 2.7.2.11), encoded by WP_066979117.1.
- L-Glutamate 5-phosphate + H+ + Nicotinamide adenine dinucleotide phosphate - reduced → L-Glutamate 5-semialdehyde + Nicotinamide adenine dinucleotide phosphate + Phosphate in the cytosol. Glutamate-5-semialdehyde dehydrogenase (EC 1.2.1.41), encoded by WP_066984057.1 or WP_066987360.1.
- L-Glutamate 5-semialdehyde → 1-Pyrroline-5-carboxylate + H+ + H2O in the cytosol. L-glutamate 5-semialdehyde dehydratase (spontaneous), spontaneous (no gene).
- 1-Pyrroline-5-carboxylate + 2 H2O + Nicotinamide adenine dinucleotide → L-Glutamate + H+ + Nicotinamide adenine dinucleotide - reduced in the cytosol. 1-pyrroline-5-carboxylate dehydrogenase (EC 1.5.1.12), encoded by WP_066982702.1.
- L-Glutamate + 2-keto-4-methylthiobutyrate → 2-Oxoglutarate + L-Methionine in the cytosol. 2-keto-4-methylthiobutyrate transamination (EC 2.6.1.5, 2.6.1.57), encoded by WP_066982543.1.
- 2-Oxoglutarate + Ornithine → L-Glutamate + L-Glutamate 5-semialdehyde in the cytosol. Ornithine transaminase (EC 2.6.1.13), encoded by WP_066977623.1.
- 1-Pyrroline-5-carboxylate + 2 H+ + Nicotinamide adenine dinucleotide phosphate - reduced → Nicotinamide adenine dinucleotide phosphate + L-Proline in the cytosol. Pyrroline-5-carboxylate reductase (EC 1.5.1.2), encoded by WP_066983037.1.
- Flavin adenine dinucleotide oxidized + L-Proline → 1-Pyrroline-5-carboxylate + Flavin adenine dinucleotide reduced + H+ in the cytosol. Proline dehydrogenase (EC 1.5.99.8), encoded by WP_066982702.1.
- H2O + Nicotinamide adenine dinucleotide + Succinic semialdehyde → 2 H+ + Nicotinamide adenine dinucleotide - reduced + Succinate in the cytosol. Succinate-semialdehyde dehydrogenase (NAD) (EC 1.2.1.24), encoded by WP_066977422.1 or WP_066985378.1.
- H2O + Nicotinamide adenine dinucleotide phosphate + Succinic semialdehyde → 2 H+ + Nicotinamide adenine dinucleotide phosphate - reduced + Succinate in the cytosol. Succinate-semialdehyde dehydrogenase (NADP) (EC 1.2.1.79), encoded by WP_066977422.1.
- S-Adenosylmethioninamine + Putrescine → 5-Methylthioadenosine + H+ + Spermidine in the cytosol. Spermidine synthase (EC 2.5.1.16), encoded by WP_066978687.1 or WP_066982453.1.
- 5-Methylthioadenosine + H2O → 5-Methylthio-D-ribose + Adenine in the cytosol. Methylthioadenosine nucleosidase (EC 3.2.2.9), encoded by WP_083960463.1.
- 5-Methylthioadenosine + Phosphate → Adenine + 5-Methylthio-5-deoxy-D-ribose 1-phosphate in the cytosol. 5  methylthioadenosine phosphorylase (EC 2.4.2.28), encoded by WP_066987106.1.
- 5-Methylthio-5-deoxy-D-ribose 1-phosphate ⇌ 5-Methylthio-5-deoxy-D-ribulose 1-phosphate in the cytosol. 5-methylthioribose-1-phosphate isomerase (EC 5.3.1.23), encoded by WP_066986214.1.
- 5-Methylthio-5-deoxy-D-ribulose 1-phosphate → H2O + 2,3-diketo-5-methylthio-1-phosphopentane in the cytosol. 5-Methylthio-5-deoxy-D-ribulose 1-phosphate dehydratase (EC 4.2.1.109), encoded by WP_066985947.1.
- H2O + O2 + 2,3-diketo-5-methylthio-1-phosphopentane → Formate + 2 H+ + Phosphate + 2-keto-4-methylthiobutyrate in the cytosol. 2,3-diketo-5-methylthio-1-phosphopentane degradation reaction, no gene assigned.
- S-Adenosyl-L-methionine + H+ → S-Adenosylmethioninamine + CO2 in the cytosol. Adenosylmethionine decarboxylase (EC 4.1.1.50), encoded by WP_066985058.1.
- H2O + L-Prolinylglycine → Glycine + L-Proline in the cytosol. Aminopeptidase (pro-gly), encoded by WP_066982391.1 or WP_066985886.1.
- L-Arginine + H+ → Agmatine + CO2 in the periplasm. Arginine decarboxylase (EC 4.1.1.19), encoded by WP_066982456.1.
- 2 ATP + L-Glutamine + H2O + Bicarbonate → 2 ADP + Carbamoyl phosphate + L-Glutamate + 2 H+ + Phosphate in the cytosol. Carbamoyl-phosphate synthase (glutamine-hydrolysing) (EC 6.3.5.5), encoded by WP_066978840.1 or WP_066978843.1 or (WP_066978840.1 and WP_066978843.1).

Genes: WP_066987546.1, WP_066983028.1, WP_066986016.1, WP_066988030.1, WP_066977623.1, WP_066985058.1, WP_066981307.1, WP_066982391.1, WP_066985886.1, WP_066982456.1, WP_066988029.1, WP_066988040.1, WP_066978840.1, WP_066978843.1, WP_066984057.1, WP_066987360.1, WP_066979117.1, WP_066985947.1, WP_083960463.1, WP_066987106.1, WP_066986214.1, WP_066987543.1, WP_083960747.1, WP_066982702.1, WP_066983037.1, WP_066978687.1, WP_066982453.1, WP_066977422.1, WP_066985378.1, WP_066982543.1